PDCD1: predicted functional interactions
Reactome functional interaction network. Organism: Homo sapiens.

- PDCD1 has a predicted functional interaction (classifier score) with CD8A (0.93), TIGIT (0.93), TRBC2 (0.91), TRBV19 (0.89), TRBV20-1 (0.90), TRBV28 (0.91).